One subsystem of EMBL GEMs Mycobacterium parascrofulaceum ATCC BAA 614, a genome-scale metabolic model of Mycobacterium parascrofulaceum ATCC BAA 614: 7 reactions and 4 genes.
The model file names no subsystems; reactions are grouped by the subsystem or pathway that their identifiers have in BiGG, VMH, KEGG or MetaCyc, so a group may be only a fragment of its pathway.

reaction | equation | compartment | EC | gene rule | PMID
4 hydroxyphenylacetate 3 monooxygenase FADH2 | FADH2 + O2 + 4-Hydroxyphenylacetate -> FAD + H2O + 3-4-Dihydroxyphenylacetate | cytosol | 1.14.14.9 | - | -
3 4 dihydroxyphenylacetate 2 3 dioxygenase | O2 + 3-4-Dihydroxyphenylacetate -> H+ + 2-Hydroxy-5-carboxymethylmuconate-Semialdehyde | cytosol | 1.13.11.15 | - | -
4 carboxy 2 hydroxymuconate 6 semialdehyde dehydrogenase | H2O + NAD+ + 2-Hydroxy-5-carboxymethylmuconate-Semialdehyde -> 2 H+ + NADH + 5-Carboxymethyl-2-hydroxymuconate | cytosol | 1.2.1.60 | - | -
5 carboxymethyl 2 hydroxymuconate delta isomerase | 5-Carboxymethyl-2-hydroxymuconate -> 5-Carboxy-2-oxohept-3-enedioate | cytosol | 5.3.3.10 | - | -
5 carboxy 2 oxohept 3 enedioate decarboxylation | H+ + 5-Carboxy-2-oxohept-3-enedioate -> CO2 + 2-Hydroxyhepta-2-4-dienedioate | cytosol | - | WP_007170592.1 or WP_007171321.1 | -
2hh24dd hydratase | H2O + 2-Hydroxyhepta-2-4-dienedioate -> 4-Hydroxy-2-ketopimelate | cytosol | - | WP_007166469.1 | -
4h2kpi Lyase | 4-Hydroxy-2-ketopimelate -> Pyruvate + Succinic semialdehyde | cytosol | 4.1.2.52 | WP_007167243.1 | -

Genes: WP_007166469.1, WP_007167243.1, WP_007170592.1, WP_007171321.1

Subsystem: 4 hydroxyphenylacetate catabolism